# Nutrient uptake > nitrogen assimilation > nitrate uptake system > signalling factor (NRG2)

Organism: Fragaria vesca
Source: MapMan bin assignment (PLAZA 5.0)

Genes assigned to this bin (1):
- FvH4_7g10170

Identifier: 25.1.2.2
Parent bin: Nutrient uptake > nitrogen assimilation > nitrate uptake system
